Iron-sulfur cluster biosynthesis in Candidatus Methylopumilus turicensis

Class: Cofactor biosynthesis. Proteins placed by automatic annotation (unreviewed entries).

Member: cysteine desulfurase (EC 2.8.1.7). Genes: iscS (BN1209_0516, A0A0B7IWW7)
  (sulfur carrier)-H + L-cysteine = (sulfur carrier)-SH + L-alanine [RHEA:43892]
